Organism: Rosa multiflora
Source: RmultifloraCyc enzyme list, placed on PMN pathways by enzyme name (computationally predicted pathway/genome database)

Reactions in order:
1. H+ + prephenate => 3-phenyl-2-oxopropanoate + H2O + CO2 (EC 4.2.1.51)
   enzyme: prephenate dehydratase, encoded by RMU_CO8486489.1_G000001, RMU_SC0020722.1_G000001, RMU_SC0001366.1_G000019, RMU_SC0013603.1_G000010
2. L-phenylalanine + 2-oxoglutarate <=> 3-phenyl-2-oxopropanoate + L-glutamate (EC 2.6.1.57)
   enzyme: aromatic-amino-acid transaminase, encoded by RMU_SC0020615.1_G000001, RMU_SC0009777.1_G000012, RMU_SC0011258.1_G000012
   follows step 3
3. L-tyrosine + 3-phenyl-2-oxopropanoate <=> 3-(4-hydroxyphenyl)pyruvate + L-phenylalanine (EC 2.6.1.57)
   enzyme: x aminotransferase, encoded by RMU_SC0022287.1_G000001
   follows step 1
4. 3-(4-hydroxyphenyl)pyruvate + dioxygen => CO2 + homogentisate (EC 1.13.11.27)
   enzyme: 4-hydroxyphenylpyruvate dioxygenase, encoded by RMU_SC0001674.1_G000003, RMU_SC0003043.1_G000020, RMU_SC0003043.1_G000022, RMU_CO8265033.1_G000001

Genes (12): RMU_CO8486489.1_G000001, RMU_SC0020722.1_G000001, RMU_SC0001366.1_G000019, RMU_SC0013603.1_G000010, RMU_SC0020615.1_G000001, RMU_SC0009777.1_G000012, RMU_SC0011258.1_G000012, RMU_SC0022287.1_G000001, RMU_SC0001674.1_G000003, RMU_SC0003043.1_G000020, RMU_SC0003043.1_G000022, RMU_CO8265033.1_G000001

This is the pathway L-phenylalanine biosynthesis III (cytosolic, plants)

Identifier: PWY-7432
Pathway class: L-phenylalanine Biosynthesis
Evidence in the reference record: computational

Summary (from the reference record of this pathway):
Phenylalanine is one of the three proteinogenic aromatic amino acids produced only in plants and microorganisms which represents a central metabolite to which a major portion (~30%) of the carbon flux from photosynthesis is being directed [PMID 22554242]. Moreover, L-phenylalanine is precursor for a plethora of compounds which have been shown to be involved in plant defense (flavonoids - [PMID 11743081, 22404468]), signaling and protection (isoflavonoids - [PMID 12644640, 20921162]), reproduction (phenylpropanoids and volatiles - [PMID 20035037]) and general plant fitness (e.g. vitamin E - vitamin E biosynthesis (tocopherols); plastoquinone - plastoquinol-9 biosynthesis I; suberin - suberin monomers biosynthesis). The biosynthesis of L-phenylalanine has been known to comprise two major pathways, the pathway in plants via L-arogenate [PMID 20215586, 17726025] and the pathway via 2-oxo-3-phenylpropanoate utilized in microbes [PMID 15753077]. The plant pathway has been claimed to occur exclusively in plastids (reviewed in [PMID 22554242]). However, this all-plastidal paradigm was challenged when a cytosolic aromatic amino acid transaminase (PPY-AT) was detected in Petunia x hybrida which significantly contributed to the cellular L-phenylalanine biosynthesis. The PPY-AT was shown to exhibit an unusual substrate preference for L-tyrosine as amino donor and 2-oxo-3-phenylpropanoate as substrate forming L-phenylalanine and 4-hydroxyphenylpyruvate. Although PPY-AT also could utilize L-glutamate for L-phenylalanine formation the catalytic efficiency was clearly lower. The tyrosine:phenylpyruvate aminotransferase also catalyzed the corresponding reverse reactions with both co-substrates, i.e. 4-hydroxyphenylpyruvate and 2-oxoglutarate, respectively but with considerably less activity. The new cytosolic aromatic amino acid transaminase step was discussed as mediator for the interconnection of L-tyrosine catabolismus and L-phenylalanine anabolismus which will add another level of complexity to L-phenylalanine metabolism in plants [PMID 24270997]. The exactly same forward and reverse reactions were also carried out by a Cucumis melo aromatic amino acid transaminase [PMID 24270997] which had been previously reported to be involved in the formation of L-phenylalanine-derived volatiles in melon [PMID 20065117]. The generated 4-hydroxyphenylpyruvate produced in the forward reaction with 2-oxo-3-phenylpropanoate and L-tyrosine has been proposed to be involved in the formation of homogentisate which in turn for example feeds into vitamin E (tocopherols and tocotrienols) biosynthesis (e.g. vitamin E biosynthesis (tocotrienols)) [PMID 24270997]. The preceding enzymatic step in the pathway converting prephenate to 2-oxo-3-phenylpropanoate catalyzed by prephenyl dehydratase (PDT) remains to be elucidated although the catalytic activity was observed in extracts from Petunia petals [PMID 24270997].
